TRNA-queuosine biosynthesis in Vreelandella subglaciescola

Class: tRNA modification. Proteins placed by automatic annotation (unreviewed entries).

Member: preQ1 synthase (EC 1.7.1.13). Genes: queF (SAMN05878437_2747, A0A1M7IGB8)
  7-aminomethyl-7-carbaguanine + 2 NADP(+) = 7-cyano-7-carbaguanine + 2 NADPH + 3 H(+) [RHEA:13409]
Member: tRNA-guanosine(34) preQ1 transglycosylase (EC 2.4.2.29). Genes: tgt (SAMN05878437_1215, A0A1M7G0W7)
  7-aminomethyl-7-carbaguanine + guanosine(34) in tRNA = 7-aminomethyl-7-carbaguanosine(34) in tRNA + guanine [RHEA:24104]
Member: S-adenosylmethionine:tRNA ribosyltransferase-isomerase (EC 2.4.99.17). Genes: queA (SAMN05878437_1214, A0A1M7G281)
  7-aminomethyl-7-carbaguanosine(34) in tRNA + S-adenosyl-L-methionine = epoxyqueuosine(34) in tRNA + adenine + L-methionine + 2 H(+) [RHEA:32155]
Member: epoxyqueuosine reductase (EC 1.17.99.6). Genes: queG (SAMN05878437_0680, A0A1M7F682)
  epoxyqueuosine(34) in tRNA + AH2 = queuosine(34) in tRNA + A + H2O [RHEA:32159]
